Organism: Quercus lobata
Source: MapMan bin assignment (PLAZA 5.0)

Genes assigned to this bin (1):
- LOC115992011 (3-isopropylmalate dehydrogenase 2, chloroplastic-like)

MapMan bin: Clade-specific metabolism > Brassicaceae > glucosinolate biosynthesis > methylthioalkylmalate dehydrogenase (IPMDH)
Identifier: 30.1.1.4
Parent bin: Clade-specific metabolism > Brassicaceae > glucosinolate biosynthesis
